# Novobiocin biosynthesis - Helicobacter gastrofelis
KEGG pathway hga00401
Organism: Helicobacter gastrofelis (Prokaryotes > Bacteria > Campylobacterota > Helicobacter)
Derived from the reference map by orthology, which does not show that the pathway is active here.
Only part of this genome's gene assignments is listed here.
Class: Metabolism > Biosynthesis of other secondary metabolites

Reactions
  L-Tyrosine <=> 3-(4-Hydroxyphenyl)pyruvate. L-Tyrosine + 2-Oxoglutarate <=> 3-(4-Hydroxyphenyl)pyruvate + L-Glutamate (R00734, EC 2.6.1.1). Catalysed by aspartate aminotransferase: aspB (NHP190012_06850).
  Prephenate => 3-(4-Hydroxyphenyl)pyruvate. Prephenate + NAD+ <=> 3-(4-Hydroxyphenyl)pyruvate + CO2 + NADH + H+ (R01728, EC 1.3.1.12). Catalysed by prephenate dehydrogenase: tyrA (NHP190012_06030).
